# Glycerophospholipid metabolism - Nematolebias whitei (Rio pearlfish)
KEGG pathway nwh00564
Organism: Nematolebias whitei (Rio pearlfish) (Eukaryotes > Animals > Fishes > other Teleostei)
Genes are placed on KEGG's reference pathway by orthology. The organism may not use every step.
Class: Metabolism > Lipid metabolism

## Phosphatidylcholine (PC) biosynthesis, choline => PC (module M00090, complete in this genome)
(1) Choline => Choline phosphate. ATP + Choline <=> ADP + Choline phosphate (R01021, EC 2.7.1.32). Catalysed by choline/ethanolamine kinase: chka (119415509), chkb (119415670).
(2) Choline phosphate => CDP-choline. CTP + Choline phosphate <=> Diphosphate + CDP-choline (R01890, EC 2.7.7.15). Catalysed by choline-phosphate cytidylyltransferase: pcyt1aa (119414641), pcyt1bb (119420059), 119429364, 119429365.
(3) CDP-choline => Phosphatidylcholine. CDP-choline + 1,2-Diacyl-sn-glycerol <=> CMP + Phosphatidylcholine (R01321, EC 2.7.8.2). Catalysed by diacylglycerol cholinephosphotransferase: chpt1 (119428398); choline/ethanolamine phosphotransferase: cept1b (119412645).

## Phosphatidylcholine (PC) biosynthesis, PE => PC (module M00091, complete in this genome)
(1) Phosphatidylethanolamine => Phosphatidyl-N-methylethanolamine. S-Adenosyl-L-methionine + Phosphatidylethanolamine <=> S-Adenosyl-L-homocysteine + Phosphatidyl-N-methylethanolamine (R02056, EC 2.1.1.17). Catalysed by phosphatidylethanolamine/phosphatidyl-N-methylethanolamine N-methyltransferase: pemt (119424140).
(2) Phosphatidyl-N-methylethanolamine => Phosphatidyl-N-dimethylethanolamine. S-Adenosyl-L-methionine + Phosphatidyl-N-methylethanolamine <=> S-Adenosyl-L-homocysteine + Phosphatidyl-N-dimethylethanolamine (R03424, EC 2.1.1.71). Catalysed by phosphatidylethanolamine/phosphatidyl-N-methylethanolamine N-methyltransferase: pemt.
(3) Phosphatidyl-N-dimethylethanolamine => Phosphatidylcholine. S-Adenosyl-L-methionine + Phosphatidyl-N-dimethylethanolamine <=> S-Adenosyl-L-homocysteine + Phosphatidylcholine (R01320, EC 2.1.1.71). Catalysed by phosphatidylethanolamine/phosphatidyl-N-methylethanolamine N-methyltransferase: pemt.

## Phosphatidylethanolamine (PE) biosynthesis, ethanolamine => PE (module M00092, complete in this genome)
(1) Ethanolamine => Ethanolamine phosphate. ATP + Ethanolamine <=> ADP + Ethanolamine phosphate (R01468, EC 2.7.1.82). Catalysed by ethanolamine kinase: etnk2 (119411639), zgc:113516 (119415424), etnk1 (119428348); choline/ethanolamine kinase: chka, chkb.
(2) Ethanolamine phosphate => CDP-ethanolamine. CTP + Ethanolamine phosphate <=> Diphosphate + CDP-ethanolamine (R02038, EC 2.7.7.14). Catalysed by ethanolamine-phosphate cytidylyltransferase: 119421659, pcyt2 (119422821).
(3) CDP-ethanolamine => Phosphatidylethanolamine. CDP-ethanolamine + 1,2-Diacyl-sn-glycerol <=> CMP + Phosphatidylethanolamine (R02057, EC 2.7.8.1). Catalysed by ethanolaminephosphotransferase: selenoi (119418066); choline/ethanolamine phosphotransferase: cept1b.

## Phosphatidylethanolamine (PE) biosynthesis, PA => PS => PE (module M00093, partly present)
(1) Phosphatidate => CDP-diacylglycerol. CTP + Phosphatidate <=> Diphosphate + CDP-diacylglycerol (R01799, EC 2.7.7.41). Catalysed by phosphatidate cytidylyltransferase: cds1 (119413134), cds2 (119414084).
(2) CDP-diacylglycerol => Phosphatidylserine. Reaction R01800. No gene is listed for this step.
(3) Phosphatidylserine => Phosphatidylethanolamine. Phosphatidylserine <=> Phosphatidylethanolamine + CO2 (R02055, EC 4.1.1.65). Catalysed by phosphatidylserine decarboxylase: pisd (119424928).

## Further reactions
- Choline => Acetylcholine. Acetyl-CoA + Choline <=> CoA + Acetylcholine (R01023, EC 2.3.1.6). Catalysed by choline O-acetyltransferase: chata (119419445), 119423717.
- Acetylcholine => Choline. Acetylcholine + H2O <=> Choline + Acetate (R01026, EC 3.1.1.7). Catalysed by acetylcholinesterase: ache (119407892).
- Choline phosphate => Choline. Choline phosphate + H2O <=> Choline + Orthophosphate (R06871, EC 3.1.3.75). Catalysed by phosphoethanolamine/phosphocholine phosphatase: phospho1 (119421887), 119423658.
- Phosphatidylcholine => Phosphatidate. Phosphatidylcholine + H2O <=> Phosphatidate + Choline (R01310, EC 3.1.4.4). Catalysed by phospholipase D1/2: 119420161, 119420298, pld1b (119426608); phospholipase D3/4: pld3 (119411417), 119427122.
- Phosphatidate => 1,2-Diacyl-sn-glycerol. Phosphatidate + H2O <=> 1,2-Diacyl-sn-glycerol + Orthophosphate (R02239, EC 3.1.3.4). Catalysed by phospholipid phosphatase: plpp3 (119407478), 119407853, 119413278, 119414437, ppap2d (119421724), 119422771, plpp1a (119424843), plpp2a (119427765); phosphatidate phosphatase LPIN: 119412240, lpin2 (119415193), 119418519, 119423291, 119426599; diacylglycerol diphosphate phosphatase / phosphatidate phosphatase: plpp5 (119413245), plpp4 (119422450).
- 1,2-Diacyl-sn-glycerol => Phosphatidate. ATP + 1,2-Diacyl-sn-glycerol <=> ADP + Phosphatidate (R02240, EC 2.7.1.107). Catalysed by diacylglycerol kinase (ATP): 119408825, dgkb (119409613), 119411453, dgkab (119411973), dgkzb (119416112), dgkaa (119417465), dgkh (119419700), si:dkey-172j4.3 (119420955), dgke (119422703), dgki (119428290).
- Phosphatidylcholine => 1-Acyl-sn-glycero-3-phosphocholine. Phosphatidylcholine + H2O <=> 1-Acyl-sn-glycero-3-phosphocholine + Fatty acid (R01315, EC 3.1.1.4). Catalysed by secretory phospholipase A2: pla2g12b (119411592), 119413622, 119413659, 119414106, 119414107, pla2g12a (119422649), 119422708, 119424353, pla2g3 (119424599); phospholipase B1, membrane-associated: plb1 (119427666); cytosolic phospholipase A2: pla2g4ab (119430441); calcium-independent phospholipase A2: pla2g6 (119422946); HRAS-like suppressor 3: 119408945, plaat1l (119429059).
- 1-Acyl-sn-glycero-3-phosphocholine => Phosphatidylcholine. Acyl-CoA + 1-Acyl-sn-glycero-3-phosphocholine <=> CoA + Phosphatidylcholine (R01318, EC 2.3.1.23). Catalysed by lysophosphatidylcholine acyltransferase / lyso-PAF acetyltransferase: 119410169, lpcat1 (119425819); lysophospholipid acyltransferase: lpcat4 (119415561); lysophospholipid acyltransferase 5: lpcat3 (119409343).
- Phosphatidylcholine => 2-Acyl-sn-glycero-3-phosphocholine. Phosphatidylcholine + H2O <=> 2-Acyl-sn-glycero-3-phosphocholine + Fatty acid (R01316, EC 3.1.1.32). Catalysed by HRAS-like suppressor 3: 119408945, plaat1l.
- Phosphatidylcholine => 1-Acyl-sn-glycero-3-phosphocholine. Phosphatidylcholine + Sterol <=> 1-Acyl-sn-glycero-3-phosphocholine + Steryl ester (R02114, EC 2.3.1.43). Catalysed by lecithin-cholesterol acyltransferase: lcat (119416162).
- 1-Acyl-sn-glycero-3-phosphocholine => sn-Glycero-3-phosphocholine. 1-Acyl-sn-glycero-3-phosphocholine + H2O <=> sn-Glycero-3-phosphocholine + Fatty acid (R02746, EC 3.1.1.5). Catalysed by lysophospholipase I: lypla1 (119426545); lysophospholipase III: pla2g15 (119416158); phospholipase B1, membrane-associated: plb1; lysophospholipid hydrolase: pnpla7b (119412942), pnpla6 (119422374), pnpla7a (119424664).
- sn-Glycero-3-phosphocholine => sn-Glycerol 3-phosphate + Choline. sn-Glycero-3-phosphocholine + H2O <=> Choline + sn-Glycerol 3-phosphate (R01030, EC 3.1.4.2). Catalysed by glycerophosphocholine phosphodiesterase GPCPD1: gpcpd1 (119418471); glycerophosphocholine phosphodiesterase: gdpd5b (119410841).
- sn-Glycerol 3-phosphate <=> Glycerone phosphate. sn-Glycerol 3-phosphate + NAD+ <=> Glycerone phosphate + NADH + H+ (R00842, EC 1.1.1.8). Catalysed by glycerol-3-phosphate dehydrogenase (NAD+): 119411856, 119416808, 119428951.
- Glycerone phosphate => Acylglycerone phosphate. Acyl-CoA + Glycerone phosphate <=> CoA + Acylglycerone phosphate (R01013, EC 2.3.1.42). Catalysed by glyceronephosphate O-acyltransferase: gnpat2 (119418513), gnpat (119418621).
- 1-Acyl-sn-glycerol 3-phosphate => Phosphatidate. Phosphatidate + CoA <=> 1-Acyl-sn-glycerol 3-phosphate + Acyl-CoA (R02241, EC 2.3.1.51). Catalysed by lysophosphatidate acyltransferase: agpat2 (119424832); lysocardiolipin and lysophospholipid acyltransferase: lclat1 (119427002); lysophospholipid acyltransferase 1/2: mboat1 (119410350), mboat2b (119418667), mboat2a (119427574); lysophosphatidic acid acyltransferase / lysophosphatidylinositol acyltransferase: agpat4 (119417935), agpat3 (119419541); lysophosphatidiate acyltransferase: agpat5 (119411851).
- sn-Glycerol 3-phosphate <=> Glycerone phosphate. sn-Glycerol 3-phosphate + FAD <=> Glycerone phosphate + FADH2 (R00848, EC 1.1.5.3). Catalysed by glycerol-3-phosphate dehydrogenase: gpd2 (119428851).
- sn-Glycerol 3-phosphate => 1-Acyl-sn-glycerol 3-phosphate. sn-Glycerol 3-phosphate + Acyl-CoA <=> 1-Acyl-sn-glycerol 3-phosphate + CoA (R00851, EC 2.3.1.15). Catalysed by glycerol-3-phosphate O-acyltransferase 1/2: gpat2 (119413253), gpam (119424005); glycerol-3-phosphate O-acyltransferase 3/4: agpat9l (119413857), gpat4 (119414007), gpat3 (119425100).
- CDP-glycerol => sn-Glycerol 3-phosphate. CDP-glycerol + H2O <=> CMP + sn-Glycerol 3-phosphate (R00855, EC 3.6.1.16). Catalysed by manganese-dependent ADP-ribose/CDP-alcohol diphosphatase: adprm (119423774).
- Phosphatidylcholine => Phosphatidylserine. Phosphatidylcholine + L-Serine <=> Phosphatidylserine + Choline (R07377). Catalysed by phosphatidylserine synthase 1: ptdss1a (119409450), ptdss1b (119426146).
- Phosphatidylserine => 2-Acyl-sn-glycero-3-phosphoserine. Phosphatidylserine + H2O <=> 2-Acyl-sn-glycero-3-phosphoserine + Fatty acid (R04034, EC 3.1.1.111, 3.1.1.32). Catalysed by phosphatidylserine sn-1 acylhydrolase: pla1a (119419427); HRAS-like suppressor 3: 119408945, plaat1l.
- 2-Acyl-sn-glycero-3-phosphocholine => sn-Glycero-3-phosphocholine. 2-Acyl-sn-glycero-3-phosphocholine + H2O <=> sn-Glycero-3-phosphocholine + Fatty acid (R02747, EC 3.1.1.5). Catalysed by lysophospholipase II: lypla2 (119425858); phospholipase B1, membrane-associated: plb1; lysophospholipid hydrolase: pnpla7b, pnpla6, pnpla7a.
- Phosphatidylethanolamine => Phosphatidate. Phosphatidylethanolamine + H2O <=> Ethanolamine + Phosphatidate (R02051, EC 3.1.4.4). Catalysed by phospholipase D1/2: 119420161, 119420298, pld1b; phospholipase D3/4: pld3, 119427122.
- Phosphatidylethanolamine => Ethanolamine phosphate + 1,2-Diacyl-sn-glycerol. Phosphatidylethanolamine + H2O <=> 1,2-Diacyl-sn-glycerol + Ethanolamine phosphate (R02052, EC 3.1.4.62). Catalysed by sphingomyelin synthase / ceramide phosphoethanolamine synthase / phosphatidylethanolamine phospholipase C: 119410334, 119419174, sgms2a (119422645); ceramide phosphoethanolamine synthase / phosphatidylethanolamine phospholipase C: samd8a (119423682), 119426980.
- Ethanolamine phosphate => Acetaldehyde. Ethanolamine phosphate + H2O <=> Acetaldehyde + Ammonia + Orthophosphate (R00748, EC 4.2.3.2). Catalysed by ethanolamine-phosphate phospho-lyase: etnppl (119416692).
- Ethanolamine phosphate => N-Methylethanolamine phosphate. S-Adenosyl-L-methionine + Ethanolamine phosphate <=> S-Adenosyl-L-homocysteine + N-Methylethanolamine phosphate (R02037, EC 2.1.1.103). Catalysed by phosphoethanolamine N-methyltransferase: pmt (119408432).
- N-Methylethanolamine phosphate => Phosphodimethylethanolamine. S-Adenosyl-L-methionine + N-Methylethanolamine phosphate <=> S-Adenosyl-L-homocysteine + Phosphodimethylethanolamine (R06868, EC 2.1.1.103). Catalysed by phosphoethanolamine N-methyltransferase: pmt.
- Phosphodimethylethanolamine => Choline phosphate. S-Adenosyl-L-methionine + Phosphodimethylethanolamine <=> S-Adenosyl-L-homocysteine + Choline phosphate (R06869, EC 2.1.1.103). Catalysed by phosphoethanolamine N-methyltransferase: pmt.
- Ethanolamine phosphate => Ethanolamine. Ethanolamine phosphate + H2O <=> Ethanolamine + Orthophosphate (R06870, EC 3.1.3.75). Catalysed by phosphoethanolamine/phosphocholine phosphatase: phospho1, 119423658.
- Phosphatidylethanolamine => 1-Acyl-sn-glycero-3-phosphoethanolamine. Phosphatidylethanolamine + H2O <=> 1-Acyl-sn-glycero-3-phosphoethanolamine + Fatty acid (R02053, EC 3.1.1.4). Catalysed by secretory phospholipase A2: pla2g12b, 119413622, 119413659, 119414106, 119414107, pla2g12a, 119422708, 119424353, pla2g3; phospholipase B1, membrane-associated: plb1; cytosolic phospholipase A2: pla2g4ab; calcium-independent phospholipase A2: pla2g6; HRAS-like suppressor 3: 119408945, plaat1l.
- 1-Acyl-sn-glycero-3-phosphoethanolamine => sn-Glycero-3-phosphoethanolamine. 1-Acyl-sn-glycero-3-phosphoethanolamine + H2O <=> Fatty acid + sn-Glycero-3-phosphoethanolamine (R03416, EC 3.1.1.5). Catalysed by lysophospholipase I: lypla1; phospholipase B1, membrane-associated: plb1; lysophospholipid hydrolase: pnpla7b, pnpla6, pnpla7a.
- sn-Glycero-3-phosphoethanolamine => Ethanolamine + sn-Glycerol 3-phosphate. sn-Glycero-3-phosphoethanolamine + H2O <=> Ethanolamine + sn-Glycerol 3-phosphate (R01470, EC 3.1.4.2). Catalysed by glycerophosphocholine phosphodiesterase GPCPD1: gpcpd1; glycerophosphocholine phosphodiesterase: gdpd5b.
- 1-Acyl-sn-glycero-3-phosphoethanolamine => Phosphatidylethanolamine. Phosphatidylethanolamine + CoA <=> 1-Acyl-sn-glycero-3-phosphoethanolamine + Acyl-CoA (R04480, EC 2.3.1.23). Catalysed by lysophospholipid acyltransferase: lpcat4; lysophospholipid acyltransferase 5: lpcat3; lysophospholipid acyltransferase 1/2: mboat1, mboat2b, mboat2a.
- Phosphatidylethanolamine => 2-Acyl-sn-glycero-3-phosphoethanolamine. Phosphatidylethanolamine + H2O <=> 2-Acyl-sn-glycero-3-phosphoethanolamine + Fatty acid (R02054, EC 3.1.1.32). Catalysed by HRAS-like suppressor 3: 119408945, plaat1l.
- 2-Acyl-sn-glycero-3-phosphoethanolamine => sn-Glycero-3-phosphoethanolamine. 2-Acyl-sn-glycero-3-phosphoethanolamine + H2O <=> Fatty acid + sn-Glycero-3-phosphoethanolamine (R03417, EC 3.1.1.5). Catalysed by lysophospholipase II: lypla2; phospholipase B1, membrane-associated: plb1; lysophospholipid hydrolase: pnpla7b, pnpla6, pnpla7a.
- Phosphatidylethanolamine => Phosphatidylserine. Phosphatidylethanolamine + L-Serine <=> Phosphatidylserine + Ethanolamine (R07376, EC 2.7.8.29). Catalysed by phosphatidylserine synthase 2: ptdss2 (119416532).
- CDP-diacylglycerol => Phosphatidylglycerophosphate. CDP-diacylglycerol + sn-Glycerol 3-phosphate <=> CMP + Phosphatidylglycerophosphate (R01801, EC 2.7.8.5). Catalysed by CDP-diacylglycerol---glycerol-3-phosphate 3-phosphatidyltransferase: 119423532.
- CDP-diacylglycerol + Phosphatidylglycerol => Cardiolipin. Phosphatidylglycerol + CDP-diacylglycerol <=> Cardiolipin + CMP (R02030, EC 2.7.8.41). Catalysed by cardiolipin synthase (CMP-forming): crls1 (119420038).
- Monolysocardiolipin => Cardiolipin. Acyl-CoA + Monolysocardiolipin <=> CoA + Cardiolipin (R09037, EC 2.3.1.-). Catalysed by monolysocardiolipin acyltransferase: tafazzin (119416864); lysocardiolipin and lysophospholipid acyltransferase: lclat1.
- CDP-diacylglycerol => 1-Phosphatidyl-D-myo-inositol. CDP-diacylglycerol + myo-Inositol <=> CMP + 1-Phosphatidyl-D-myo-inositol (R01802, EC 2.7.8.11). Catalysed by CDP-diacylglycerol--inositol 3-phosphatidyltransferase: cdipt (119421258).
- 1-Acylglycerophosphoinositol => 1-Phosphatidyl-D-myo-inositol. Acyl-CoA + 1-Acylglycerophosphoinositol <=> CoA + 1-Phosphatidyl-D-myo-inositol (R09034, EC 2.3.1.-). Catalysed by lysocardiolipin and lysophospholipid acyltransferase: lclat1; lysophospholipid acyltransferase 7: mboat7 (119409991); lysophosphatidic acid acyltransferase / lysophosphatidylinositol acyltransferase: agpat4, agpat3.
- 1-Acyl-sn-glycero-3-phosphoserine => Phosphatidylserine. Acyl-CoA + 1-Acyl-sn-glycero-3-phosphoserine <=> CoA + Phosphatidylserine (R09035, EC 2.3.1.-). Catalysed by lysophospholipid acyltransferase: lpcat4; lysophospholipid acyltransferase 5: lpcat3; lysophospholipid acyltransferase 1/2: mboat1, mboat2b, mboat2a.
- 1-Acyl-sn-glycero-3-phosphoglycerol => Phosphatidylglycerol. Acyl-CoA + 1-Acyl-sn-glycero-3-phosphoglycerol <=> CoA + Phosphatidylglycerol (R09036, EC 2.3.1.-). Catalysed by lysophosphatidylcholine acyltransferase / lyso-PAF acetyltransferase: 119410169, lpcat1; lysophospholipid acyltransferase: lpcat4; lysocardiolipin and lysophospholipid acyltransferase: lclat1; lysophosphatidylglycerol acyltransferase 1: lpgat1 (119418287).

## Modules complete in this genome
- Phosphatidylcholine (PC) biosynthesis, choline => PC (M00090)
- Phosphatidylcholine (PC) biosynthesis, PE => PC (M00091)
- Phosphatidylethanolamine (PE) biosynthesis, ethanolamine => PE (M00092)
